A KEGG organism pathway
Organism: Brevibacillus borstelensis (Prokaryotes > Bacteria > Bacilli > Brevibacillus)
Genes are placed on KEGG's reference pathway by orthology. The organism may not use every step.
Only part of this genome's gene assignments is listed here.

Genes:
  pfkA (RFB14_19365): 6-phosphofructokinase 1 [K00850; EC 2.7.1.11]
  pnp (RFB14_11395): polyribonucleotide nucleotidyltransferase [K00962; EC 2.7.7.8]
  eno (RFB14_02840): enolase 1/2/3 [K01689; EC 4.2.1.11]
  rho (RFB14_01690): transcription termination factor Rho [K03628]
  recQ (RFB14_00880): DNA helicase RecQ [K03654; EC 5.6.2.4]
  hfq (RFB14_11745): host factor-I protein [K03666]
  dnaK (RFB14_16790): molecular chaperone DnaK [K04043]
  groL (RFB14_23130): chaperonin GroEL [K04077; EC 5.6.1.7]
  RFB14_01020: DEAD/DEAH box helicase [K05592; EC 5.6.2.7]
  rnr (RFB14_03010): ribonuclease R [K12573; EC 3.1.13.1]
  rny (RFB14_11615): ribonucrease Y [K18682; EC 3.1.-.-]

Name of this pathway: RNA degradation - Brevibacillus borstelensis
KEGG pathway bbor03018
Class: Genetic Information Processing > Folding, sorting and degradation

The correct processing, quality control and turnover of cellular RNA molecules are critical to many aspects in the expression of genetic information. In eukaryotes, two major pathways of mRNA decay exist and both pathways are initiated by poly(A) shortening of the mRNA. In the 5' to 3' pathway, this is followed by decapping which then permits the 5' to 3' exonucleolytic degradation of transcripts. In the 3' to 5' pathway, the exosome, a large multisubunit complex, plays a key role. The exosome exists in archaeal cells, too. In bacteria, endoribonuclease E, a key enzyme involved in RNA decay and processing, organizes a protein complex called degradosome. RNase E or R interacts with the phosphate-dependent exoribonuclease polynucleotide phosphorylase, DEAD-box helicases, and additional factors in the RNA-degrading complex.
